A KEGG organism pathway
Organism: Nitrosotalea devaniterrae (Prokaryotes > Archaea > Nitrososphaerota > Nitrosotalea)
Derived from the reference map by orthology, which does not show that the pathway is active here.

## Reaction sequence 1
1. Pyruvate => (S)-2-Acetolactate. (S)-2-Acetolactate + CO2 <=> 2 Pyruvate (R00226, EC 2.2.1.6). Catalysed by acetolactate synthase I/II/III large subunit: ilvB (NDEV_1171); acetolactate synthase I/III small subunit: ilvH (NDEV_1172).
2. (S)-2-Acetolactate <=> 3-Hydroxy-3-methyl-2-oxobutanoic acid (R05071, EC 1.1.1.86). Catalysed by ketol-acid reductoisomerase: ilvC (NDEV_0820).
3. 3-Hydroxy-3-methyl-2-oxobutanoic acid <=> (R)-2,3-Dihydroxy-3-methylbutanoate. (R)-2,3-Dihydroxy-3-methylbutanoate + NADP+ <=> 3-Hydroxy-3-methyl-2-oxobutanoic acid + NADPH + H+ (R04440, EC 1.1.1.86). Catalysed by ketol-acid reductoisomerase: ilvC.
- Alternative to steps 2-3: (S)-2-Acetolactate => (R)-2,3-Dihydroxy-3-methylbutanoate. (R)-2,3-Dihydroxy-3-methylbutanoate + NADP+ <=> (S)-2-Acetolactate + NADPH + H+ (R04439, EC 1.1.1.86). Catalysed by ketol-acid reductoisomerase: ilvC.
4. (R)-2,3-Dihydroxy-3-methylbutanoate => 3-Methyl-2-oxobutanoic acid. (R)-2,3-Dihydroxy-3-methylbutanoate <=> 3-Methyl-2-oxobutanoic acid + H2O (R04441, EC 4.2.1.9). Catalysed by dihydroxy-acid dehydratase: ilvD (NDEV_1126).
5. 3-Methyl-2-oxobutanoic acid => L-Valine. L-Valine + 2-Oxoglutarate <=> 3-Methyl-2-oxobutanoic acid + L-Glutamate (R01214, EC 2.6.1.42). Catalysed by branched-chain amino acid aminotransferase: ilvE (NDEV_0170), ilvE (NDEV_1853).
6. New starting compound: 2-Oxobutanoate => (S)-2-Aceto-2-hydroxybutanoate. Pyruvate + 2-Oxobutanoate <=> (S)-2-Aceto-2-hydroxybutanoate + CO2 (R08648, EC 2.2.1.6). Catalysed by acetolactate synthase I/II/III large subunit: ilvB; acetolactate synthase I/III small subunit: ilvH.
7. (S)-2-Aceto-2-hydroxybutanoate <=> (R)-3-Hydroxy-3-methyl-2-oxopentanoate (R05069, EC 1.1.1.86). Catalysed by ketol-acid reductoisomerase: ilvC.
8. (R)-3-Hydroxy-3-methyl-2-oxopentanoate <=> (R)-2,3-Dihydroxy-3-methylpentanoate. (R)-2,3-Dihydroxy-3-methylpentanoate + NADP+ <=> (R)-3-Hydroxy-3-methyl-2-oxopentanoate + NADPH + H+ (R05068, EC 1.1.1.86). Catalysed by ketol-acid reductoisomerase: ilvC.
9. (R)-2,3-Dihydroxy-3-methylpentanoate => (S)-3-Methyl-2-oxopentanoic acid. (R)-2,3-Dihydroxy-3-methylpentanoate <=> (S)-3-Methyl-2-oxopentanoic acid + H2O (R05070, EC 4.2.1.9). Catalysed by dihydroxy-acid dehydratase: ilvD.
10. (S)-3-Methyl-2-oxopentanoic acid => L-Isoleucine. L-Isoleucine + 2-Oxoglutarate <=> (S)-3-Methyl-2-oxopentanoic acid + L-Glutamate (R02199, EC 2.6.1.42). Catalysed by branched-chain amino acid aminotransferase: ilvE.

## Reaction sequence 2
1. 3-Methyl-2-oxobutanoic acid + Acetyl-CoA => alpha-Isopropylmalate. alpha-Isopropylmalate + CoA <=> Acetyl-CoA + 3-Methyl-2-oxobutanoic acid + H2O (R01213, EC 2.3.3.13). Catalysed by 2-isopropylmalate synthase: leuA (NDEV_1173).
2. alpha-Isopropylmalate <=> (2R,3S)-3-Isopropylmalate. alpha-Isopropylmalate <=> 2-Isopropylmaleate + H2O (R03968, EC 4.2.1.33). Catalysed by 3-isopropylmalate/(R)-2-methylmalate dehydratase large subunit: leuC (NDEV_0376), leuC (NDEV_0378); 3-isopropylmalate/(R)-2-methylmalate dehydratase small subunit: leuD (NDEV_0377), leuD (NDEV_0379). Then: (2R,3S)-3-Isopropylmalate <=> 2-Isopropylmaleate + H2O (R04001, EC 4.2.1.33). Catalysed by 3-isopropylmalate/(R)-2-methylmalate dehydratase large subunit: leuC; 3-isopropylmalate/(R)-2-methylmalate dehydratase small subunit: leuD.
3. (2R,3S)-3-Isopropylmalate => 4-Methyl-2-oxopentanoate. (2R,3S)-3-Isopropylmalate + NAD+ <=> (2S)-2-Isopropyl-3-oxosuccinate + NADH + H+ (R04426, EC 1.1.1.85). Catalysed by 3-isopropylmalate dehydrogenase: leuB (NDEV_1174). Then: 4-Methyl-2-oxopentanoate + CO2 <=> (2S)-2-Isopropyl-3-oxosuccinate (R01652). Non-enzymatic.

## Reaction sequence 3 (genes listed for only part of it)
1. Pyruvate => (R)-2-Methylmalate. Reaction R07399. No gene is listed for this step.
2. (R)-2-Methylmalate => 2-Methylmaleate. (R)-2-Methylmalate <=> 2-Methylmaleate + H2O (R03896, EC 4.2.1.35). Catalysed by 3-isopropylmalate/(R)-2-methylmalate dehydratase large subunit: leuC; 3-isopropylmalate/(R)-2-methylmalate dehydratase small subunit: leuD.
3. 2-Methylmaleate => D-erythro-3-Methylmalate. 2-Methylmaleate + H2O <=> D-erythro-3-Methylmalate (R03898, EC 4.2.1.35). Catalysed by 3-isopropylmalate/(R)-2-methylmalate dehydratase large subunit: leuC; 3-isopropylmalate/(R)-2-methylmalate dehydratase small subunit: leuD.
4. D-erythro-3-Methylmalate => 2-Oxobutanoate. 2-Oxobutanoate + CO2 + NADH + H+ <=> D-erythro-3-Methylmalate + NAD+ (R00994, EC 1.1.1.85). Catalysed by 3-isopropylmalate dehydrogenase: leuB.

## Further reactions
- L-Threonine => 2-Oxobutanoate. L-Threonine <=> 2-Oxobutanoate + Ammonia (R00996, EC 4.3.1.19). Catalysed by threonine dehydratase: ilvA (NDEV_1086).
- L-Leucine <=> 4-Methyl-2-oxopentanoate. L-Leucine + 2-Oxoglutarate <=> 4-Methyl-2-oxopentanoate + L-Glutamate (R01090, EC 2.6.1.42). Catalysed by branched-chain amino acid aminotransferase: ilvE.

## Other genes on the map
- aspC (NDEV_0238): Aspartate aminotransferase-like protein [K28204; EC 2.6.1.-]

The pathway described above: Valine, leucine and isoleucine biosynthesis - Nitrosotalea devaniterrae
KEGG pathway ndv00290
Class: Metabolism > Amino acid metabolism

## Modules complete in this genome
- Valine/isoleucine biosynthesis, pyruvate => valine / 2-oxobutanoate => isoleucine (M00019)
- Isoleucine biosynthesis, threonine => 2-oxobutanoate => isoleucine (M00570)
- Leucine biosynthesis, 2-oxoisovalerate => 2-oxoisocaproate (M00432)
